Thiamine metabolism - Eleftheria terrae
KEGG pathway etb00730
Organism: Eleftheria terrae (Prokaryotes > Bacteria > Betaproteobacteria > Eleftheria)
Derived from the reference map by orthology, which does not show that the pathway is active here.
Class: Metabolism > Metabolism of cofactors and vitamins

## Thiamine biosynthesis, prokaryotes, AIR (+ DXP/glycine) => TMP/TPP (module M00895, partly present)
(1) Sulfur-carrier protein => Adenylyl-[sulfur-carrier protein]. Reaction R07459. No gene is listed for this step.
(2) Adenylyl-[sulfur-carrier protein] => Thiocarboxy-[sulfur-carrier protein]. Reaction R07461. No gene is listed for this step.
(3) New starting compound: Glycine => Iminoglycine. Glycine + Oxygen <=> Iminoglycine + Hydrogen peroxide (R07463, EC 1.4.3.19). Catalysed by glycine oxidase: N7L95_03635.
(4) 1-Deoxy-D-xylulose 5-phosphate + Iminoglycine + Thiocarboxy-[sulfur-carrier protein] => 2-[(2R,5Z)-2-Carboxy-4-methylthiazol-5(2H)-ylidene]ethyl phosphate. 1-Deoxy-D-xylulose 5-phosphate + Iminoglycine + Thiocarboxy-[sulfur-carrier protein] <=> 2-[(2R,5Z)-2-Carboxy-4-methylthiazol-5(2H)-ylidene]ethyl phosphate + Sulfur-carrier protein + 2 H2O (R10247, EC 2.8.1.10). Catalysed by thiazole synthase: N7L95_03625.
(5) 2-[(2R,5Z)-2-Carboxy-4-methylthiazol-5(2H)-ylidene]ethyl phosphate => 2-(2-Carboxy-4-methylthiazol-5-yl)ethyl phosphate. Reaction R09977. No gene is listed for this step.
(6) New starting compound: Aminoimidazole ribotide => 4-Amino-2-methyl-5-(phosphooxymethyl)pyrimidine. Aminoimidazole ribotide + S-Adenosyl-L-methionine <=> 4-Amino-2-methyl-5-(phosphooxymethyl)pyrimidine + 5'-Deoxyadenosine + L-Methionine + Formate + CO (R03472, EC 4.1.99.17). Catalysed by phosphomethylpyrimidine synthase: thiC (N7L95_03640).
(7) 4-Amino-2-methyl-5-(phosphooxymethyl)pyrimidine => 4-Amino-5-hydroxymethyl-2-methylpyrimidine diphosphate. ATP + 4-Amino-2-methyl-5-(phosphooxymethyl)pyrimidine <=> ADP + 4-Amino-5-hydroxymethyl-2-methylpyrimidine diphosphate (R04509, EC 2.7.4.7). Catalysed by hydroxymethylpyrimidine/phosphomethylpyrimidine kinase: N7L95_19905; hydroxymethylpyrimidine kinase / phosphomethylpyrimidine kinase / thiamine-phosphate diphosphorylase: thiD (N7L95_03620).
(8) 4-Amino-5-hydroxymethyl-2-methylpyrimidine diphosphate + 2-(2-Carboxy-4-methylthiazol-5-yl)ethyl phosphate => Thiamin monophosphate. 4-Amino-5-hydroxymethyl-2-methylpyrimidine diphosphate + 2-(2-Carboxy-4-methylthiazol-5-yl)ethyl phosphate <=> Thiamin monophosphate + Diphosphate + CO2 (R10712, EC 2.5.1.3). Catalysed by hydroxymethylpyrimidine kinase / phosphomethylpyrimidine kinase / thiamine-phosphate diphosphorylase: thiD.
(9) Thiamin monophosphate => Thiamin diphosphate. ATP + Thiamin monophosphate <=> ADP + Thiamin diphosphate (R00617, EC 2.7.4.16). Catalysed by thiamine-monophosphate kinase: thiL (N7L95_14255).

## Thiamine salvage pathway, HMP/HET => TMP (module M00899, partly present)
(1) 5-(2-Hydroxyethyl)-4-methylthiazole => 4-Methyl-5-(2-phosphooxyethyl)thiazole. Reaction R04448. No gene is listed for this step.
(2) New starting compound: 4-Amino-5-hydroxymethyl-2-methylpyrimidine => 4-Amino-2-methyl-5-(phosphooxymethyl)pyrimidine. ATP + 4-Amino-5-hydroxymethyl-2-methylpyrimidine <=> ADP + 4-Amino-2-methyl-5-(phosphooxymethyl)pyrimidine (R03471, EC 2.7.1.49). Catalysed by hydroxymethylpyrimidine/phosphomethylpyrimidine kinase: N7L95_19905; hydroxymethylpyrimidine kinase / phosphomethylpyrimidine kinase / thiamine-phosphate diphosphorylase: thiD.
(3) 4-Amino-2-methyl-5-(phosphooxymethyl)pyrimidine => 4-Amino-5-hydroxymethyl-2-methylpyrimidine diphosphate. Reaction R04509 (N7L95_19905, thiD), as in step 7 of module M00895.
(4) 4-Amino-5-hydroxymethyl-2-methylpyrimidine diphosphate + 4-Methyl-5-(2-phosphooxyethyl)thiazole => Thiamin monophosphate. 4-Amino-5-hydroxymethyl-2-methylpyrimidine diphosphate + 4-Methyl-5-(2-phosphooxyethyl)thiazole <=> Diphosphate + Thiamin monophosphate (R03223, EC 2.5.1.3). Catalysed by hydroxymethylpyrimidine kinase / phosphomethylpyrimidine kinase / thiamine-phosphate diphosphorylase: thiD.

## Further reactions
  Thiamin monophosphate => Thiamine. Thiamin monophosphate + H2O <=> Thiamine + Orthophosphate (R02135, EC 3.1.3.100). Catalysed by ribosome biogenesis GTPase / thiamine phosphate phosphatase: rsgA (N7L95_07120).
  Thiamin diphosphate => Thiamin monophosphate. Thiamin diphosphate + H2O <=> Thiamin monophosphate + Orthophosphate (R00615, EC 3.6.1.-). Catalysed by ribosome biogenesis GTPase / thiamine phosphate phosphatase: rsgA.
  Thiamin diphosphate => Thiamin triphosphate. Thiamin diphosphate + ADP <=> Thiamin triphosphate + AMP (R11319, EC 2.7.4.3). Catalysed by adenylate kinase: adk (N7L95_24215).
  D-Glyceraldehyde 3-phosphate + Pyruvate => 1-Deoxy-D-xylulose 5-phosphate. Pyruvate + D-Glyceraldehyde 3-phosphate <=> 1-Deoxy-D-xylulose 5-phosphate + CO2 (R05636, EC 2.2.1.7). Catalysed by 1-deoxy-D-xylulose-5-phosphate synthase: dxs (N7L95_21780).
  [Enzyme]-cysteine + L-Cysteine => [Enzyme]-S-sulfanylcysteine. [Enzyme]-cysteine + L-Cysteine <=> [Enzyme]-S-sulfanylcysteine + L-Alanine (R07460, EC 2.8.1.7). Catalysed by cysteine desulfurase: N7L95_06035.

## Compounds on the reference map, across all species
NAD+; Pyridoxal phosphate; Pyruvate; Glycine; Thiamin diphosphate; L-Tyrosine; L-Cysteine; D-Glyceraldehyde 3-phosphate; Thiamine; Thiamin monophosphate; 4-Amino-5-hydroxymethyl-2-methylpyrimidine; Thiamine acetic acid; Thiamin triphosphate; Aminoimidazole ribotide; 5-(2-Hydroxyethyl)-4-methylthiazole; 4-Methyl-5-(2-phosphooxyethyl)thiazole; 4-Amino-2-methyl-5-(phosphooxymethyl)pyrimidine; 4-Amino-5-hydroxymethyl-2-methylpyrimidine diphosphate; Thiamine aldehyde; 1-Deoxy-D-xylulose 5-phosphate; Iminoglycine; Sulfur-carrier protein; [Enzyme]-cysteine; [Enzyme]-S-sulfanylcysteine; Adenylyl-[sulfur-carrier protein]; Thiocarboxy-[sulfur-carrier protein]; N-Formyl-4-amino-5-aminomethyl-2-methylpyrimidine; 2-[(2R,5Z)-2-Carboxy-4-methylthiazol-5(2H)-ylidene]ethyl phosphate; 2-(2-Carboxy-4-methylthiazol-5-yl)ethyl phosphate; 4-Amino-5-aminomethyl-2-methylpyrimidine; ADP-5-ethyl-4-methylthiazole-2-carboxylate

## Related pathways
  Glycolysis / Gluconeogenesis; Purine metabolism; Glycine, serine and threonine metabolism; Cysteine and methionine metabolism; Phenylalanine, tyrosine and tryptophan biosynthesis; Vitamin B6 metabolism
